A KEGG organism pathway
Organism: Acinetobacter pittii (Prokaryotes > Bacteria > other Gammaproteobacteria > Acinetobacter)
The steps and any description are KEGG's general ones. This genome's genes are matched to them by orthology.

[Genes]
* dnaK (BDGL_002403): molecular chaperone DnaK [K04043]
* groEL (BDGL_002105): chaperonin GroEL [K04077; EC 5.6.1.7]
* htpG (BDGL_003202): molecular chaperone HtpG [K04079]

Name of this pathway: Integrated stress response (ISR) signaling pathway - Acinetobacter pittii
KEGG pathway acc04156
Class: Cellular Processes > Cell growth and death
